One subsystem of EMBL GEMs Rhodoferax saidenbachensis DSM 22694, a genome-scale metabolic model of Rhodoferax saidenbachensis DSM 22694: 24 reactions and 2 genes.
The model file names no subsystems; reactions are grouped by the subsystem or pathway that their identifiers have in BiGG, VMH, KEGG or MetaCyc, so a group may be only a fragment of its pathway.

reaction | equation | compartment | EC | gene rule | PMID
3 Hydroxyacyl ACPCoA Transacylase | (R)-3-Hydroxydecanoyl-[acyl-carrier protein] + Coenzyme A <-> Acyl carrier protein + (R)-Hydroxydecanoyl-CoA | cytosol | - | - | -
3 Hydroxyacyl ACPCoA Transacylase | (R)-3-Hydroxydodecanoyl-[acyl-carrier protein] + Coenzyme A <-> Acyl carrier protein + (R)-3-Hydroxydodecanoyl-CoA | cytosol | - | - | -
3 Hydroxyacyl ACPCoA Transacylase | (R)-3-Hydroxytetradecanoyl-[acyl-carrier protein] + Coenzyme A <-> Acyl carrier protein + (R)-3-hydroxytetradecanoyl-coa | cytosol | - | - | -
3 Hydroxyacyl ACPCoA Transacylase | (R)-3-Hydroxyhexanoyl-[acyl-carrier protein] + Coenzyme A <-> Acyl carrier protein + (R)-Hydroxyhexanoyl-CoA | cytosol | - | - | -
3 Hydroxyacyl ACPCoA Transacylase | (R)-3-Hydroxyoctanoyl-[acyl-carrier protein] + Coenzyme A <-> Acyl carrier protein + (R)-Hydroxyoctanoyl-CoA | cytosol | - | - | -
PHAPC80 | (R)-Hydroxyoctanoyl-CoA + Medium-chain length Polyhydroxyalkanoate growing. -> Coenzyme A + C8:0-Medium-chain length Polyhydroxyalkanoate. | cytosol | - | WP_051391870.1 | -
DPHAPC80 | Coenzyme A + C8:0-Medium-chain length Polyhydroxyalkanoate. -> (R)-Hydroxyoctanoyl-CoA + Medium-chain length Polyhydroxyalkanoate growing. | cytosol | - | - | -
3R  3 Hydroxyacyl CoANADP oxidoreductase | 3-Oxooctanoyl-CoA + H+ + Nicotinamide adenine dinucleotide phosphate - reduced <-> Nicotinamide adenine dinucleotide phosphate + (R)-Hydroxyoctanoyl-CoA | cytosol | 1.1.1.36 | WP_029709108.1 | -
PHAPC100 | (R)-Hydroxydecanoyl-CoA + Medium-chain length Polyhydroxyalkanoate growing. -> Coenzyme A + C10:0-Medium-chain length Polyhydroxyalkanoate. | cytosol | - | WP_051391870.1 | -
DPHAPC100 | Coenzyme A + C10:0-Medium-chain length Polyhydroxyalkanoate. -> (R)-Hydroxydecanoyl-CoA + Medium-chain length Polyhydroxyalkanoate growing. | cytosol | - | - | -
3R  3 Hydroxyacyl CoANADP oxidoreductase | 3-Oxodecanoyl-CoA + H+ + Nicotinamide adenine dinucleotide phosphate - reduced <-> Nicotinamide adenine dinucleotide phosphate + (R)-Hydroxydecanoyl-CoA | cytosol | 1.1.1.36 | WP_029709108.1 | -
PHAPC120 | (R)-3-Hydroxydodecanoyl-CoA + Medium-chain length Polyhydroxyalkanoate growing. -> Coenzyme A + C12:0-Medium-chain length Polyhydroxyalkanoate. | cytosol | - | WP_051391870.1 | -
DPHAPC120 | Coenzyme A + C12:0-Medium-chain length Polyhydroxyalkanoate. -> (R)-3-Hydroxydodecanoyl-CoA + Medium-chain length Polyhydroxyalkanoate growing. | cytosol | - | - | -
R  Hydroxyacyl CoANADP oxidoreductase | 3-Oxododecanoyl-CoA + H+ + Nicotinamide adenine dinucleotide phosphate - reduced <-> Nicotinamide adenine dinucleotide phosphate + (R)-3-Hydroxydodecanoyl-CoA | cytosol | - | WP_029709108.1 | -
PHAPC121 | (R)-Hydroxydodecanoyl-5-en-CoA + Medium-chain length Polyhydroxyalkanoate growing. -> Coenzyme A + C12:1-Medium-chain length Polyhydroxyalkanoate. | cytosol | - | WP_051391870.1 | -
DPHAPC121 | Coenzyme A + C12:1-Medium-chain length Polyhydroxyalkanoate. -> (R)-Hydroxydodecanoyl-5-en-CoA + Medium-chain length Polyhydroxyalkanoate growing. | cytosol | - | - | -
PHAPC140 | (R)-3-hydroxytetradecanoyl-coa + Medium-chain length Polyhydroxyalkanoate growing. -> Coenzyme A + C14:0-Medium-chain length Polyhydroxyalkanoate. | cytosol | - | WP_051391870.1 | -
DPHAPC140 | Coenzyme A + C14:0-Medium-chain length Polyhydroxyalkanoate. -> (R)-3-hydroxytetradecanoyl-coa + Medium-chain length Polyhydroxyalkanoate growing. | cytosol | - | - | -
3R  3 Hydroxyacyl CoANADP oxidoreductase | 3-Oxotetradecanoyl-CoA + H+ + Nicotinamide adenine dinucleotide phosphate - reduced <-> Nicotinamide adenine dinucleotide phosphate + (R)-3-hydroxytetradecanoyl-coa | cytosol | 1.1.1.36 | WP_029709108.1 | -
PHAPC141 | (R)-3-hydroxy-cis-myristol-7-eoyl-CoA + Medium-chain length Polyhydroxyalkanoate growing. -> Coenzyme A + C14:1-Medium-chain length Polyhydroxyalkanoate. | cytosol | - | WP_051391870.1 | -
DPHAPC141 | Coenzyme A + C14:1-Medium-chain length Polyhydroxyalkanoate. -> (R)-3-hydroxy-cis-myristol-7-eoyl-CoA + Medium-chain length Polyhydroxyalkanoate growing. | cytosol | - | - | -
PHAPC60 | (R)-Hydroxyhexanoyl-CoA + Medium-chain length Polyhydroxyalkanoate growing. -> Coenzyme A + C6:0-Medium-chain length Polyhydroxyalkanoate | cytosol | - | WP_051391870.1 | -
DPHAPC60 | Coenzyme A + C6:0-Medium-chain length Polyhydroxyalkanoate -> (R)-Hydroxyhexanoyl-CoA + Medium-chain length Polyhydroxyalkanoate growing. | cytosol | - | - | -
3R  3 Hydroxyacyl CoANADP oxidoreductase | 3-Oxohexanoyl-CoA + H+ + Nicotinamide adenine dinucleotide phosphate - reduced <-> Nicotinamide adenine dinucleotide phosphate + (R)-Hydroxyhexanoyl-CoA | cytosol | 1.1.1.36 | WP_029709108.1 | -

Subsystem: PHAs Metabolism